Organism: Acetivibrio clariflavus DSM 19732. Proteins placed by automatic annotation (unreviewed entries).

Sub-pathway: 2-oxobutanoate from pyruvate
Step 1 of 3: (R)-citramalate synthase (EC 2.3.3.21). Genes: Clocl_4140 (G8LTR1)
  pyruvate + acetyl-CoA + H2O = (3R)-citramalate + CoA + H(+) [RHEA:19045]

Sub-pathway: L-isoleucine from 2-oxobutanoate
Step 1 of 4: acetolactate synthase (EC 2.2.1.6). Genes: Clocl_4143 (G8LTR4), Clocl_4144 (G8LTR5), Clocl_0647 (G8LUL4)
  2 pyruvate + H(+) = (2S)-2-acetolactate + CO2 [RHEA:25249]
Step 2 of 4: ketol-acid reductoisomerase (NADP(+)) (EC 1.1.1.86); ketol-acid reductoisomerase [NAD(P)(+)] (EC 1.1.1.383). Genes: ilvC (Clocl_4142, G8LTR3)
  (2R)-2,3-dihydroxy-3-methylbutanoate + NADP(+) = (2S)-2-acetolactate + NADPH + H(+) [RHEA:22068]
  (2R,3R)-2,3-dihydroxy-3-methylpentanoate + NADP(+) = (S)-2-ethyl-2-hydroxy-3-oxobutanoate + NADPH + H(+) [RHEA:13493]
Step 3 of 4: dihydroxy-acid dehydratase (EC 4.2.1.9). Genes: ilvD (Clocl_0646, G8LUL3)
  (2R)-2,3-dihydroxy-3-methylbutanoate = 3-methyl-2-oxobutanoate + H2O [RHEA:24809]
  (2R,3R)-2,3-dihydroxy-3-methylpentanoate = (S)-3-methyl-2-oxopentanoate + H2O [RHEA:27694]
Step 4 of 4: branched-chain-amino-acid transaminase (EC 2.6.1.42). Genes: Clocl_1354 (G8M0G0)
  L-leucine + 2-oxoglutarate = 4-methyl-2-oxopentanoate + L-glutamate [RHEA:18321]
  L-isoleucine + 2-oxoglutarate = (S)-3-methyl-2-oxopentanoate + L-glutamate [RHEA:24801]
  L-valine + 2-oxoglutarate = 3-methyl-2-oxobutanoate + L-glutamate [RHEA:24813]

Pathway: L-isoleucine biosynthesis (amino-acid biosynthesis) in Acetivibrio clariflavus DSM 19732.
